MapMan bin: Cell cycle organisation > DNA replication > elongation > DNA-tracking platform > PCNA sliding clamp loader complex > component RFC3
Species: Chara braunii
Database: MapMan bin assignment (PLAZA 5.0)
Identifier: 13.2.3.4.2.3
Parent bin: Cell cycle organisation > DNA replication > elongation > DNA-tracking platform > PCNA sliding clamp loader complex

Genes assigned to this bin (1):
- CBR_g29296
